A KEGG organism pathway
Organism: Pungitius pungitius (ninespine stickleback) (Eukaryotes > Animals > Fishes > other Teleostei)
Genes are placed on KEGG's reference pathway by orthology. The organism may not use every step.

Reactions:
* L-Tyrosine => L-Tyrosyl-tRNA(Tyr). ATP + L-Tyrosine + tRNA(Tyr) <=> AMP + Diphosphate + L-Tyrosyl-tRNA(Tyr) (R02918, EC 6.1.1.1). Catalysed by tyrosyl-tRNA synthetase: yars2 (119196336), yars1 (119219167).
* L-Alanine => L-Alanyl-tRNA. ATP + L-Alanine + tRNA(Ala) <=> AMP + Diphosphate + L-Alanyl-tRNA (R03038, EC 6.1.1.7). Catalysed by alanyl-tRNA synthetase: aars1 (119195843), aars2 (119217596).
* L-Arginine => L-Arginyl-tRNA(Arg). ATP + L-Arginine + tRNA(Arg) <=> AMP + Diphosphate + L-Arginyl-tRNA(Arg) (R03646, EC 6.1.1.19). Catalysed by arginyl-tRNA synthetase: rars2 (119194750), rars1 (119215726).
* L-Asparagine => L-Asparaginyl-tRNA(Asn). ATP + L-Asparagine + tRNA(Asn) <=> AMP + Diphosphate + L-Asparaginyl-tRNA(Asn) (R03648, EC 6.1.1.22). Catalysed by asparaginyl-tRNA synthetase: nars2 (119211460), nars1 (119226263), 134102879.
* L-Asparaginyl-tRNA(Asn) => L-Aspartyl-tRNA(Asn). L-Asparaginyl-tRNA(Asn) + L-Glutamate + Orthophosphate + ADP <=> L-Aspartyl-tRNA(Asn) + L-Glutamine + ATP + H2O (R04212, EC 6.3.5.6). Catalysed by aspartyl-tRNA(Asn)/glutamyl-tRNA(Gln) amidotransferase subunit A: qrsl1 (119227213); aspartyl-tRNA(Asn)/glutamyl-tRNA(Gln) amidotransferase subunit B: gatb (119217522); aspartyl-tRNA(Asn)/glutamyl-tRNA(Gln) amidotransferase subunit C: gatc (119225500).
* L-Cysteine => L-Cysteinyl-tRNA(Cys). ATP + L-Cysteine + tRNA(Cys) <=> AMP + Diphosphate + L-Cysteinyl-tRNA(Cys) (R03650, EC 6.1.1.16). Catalysed by cysteinyl-tRNA synthetase: cars2 (119213305), cars1 (119230190).
* L-Glutamine => Glutaminyl-tRNA. ATP + L-Glutamine + tRNA(Gln) <=> AMP + Diphosphate + Glutaminyl-tRNA (R03652, EC 6.1.1.18). Catalysed by glutaminyl-tRNA synthetase: qars1 (119221688).
* Glutaminyl-tRNA => L-Glutamyl-tRNA(Gln). Glutaminyl-tRNA + L-Glutamate + Orthophosphate + ADP <=> L-Glutamyl-tRNA(Gln) + L-Glutamine + ATP + H2O (R03905, EC 6.3.5.7). Catalysed by aspartyl-tRNA(Asn)/glutamyl-tRNA(Gln) amidotransferase subunit A: qrsl1; aspartyl-tRNA(Asn)/glutamyl-tRNA(Gln) amidotransferase subunit B: gatb; aspartyl-tRNA(Asn)/glutamyl-tRNA(Gln) amidotransferase subunit C: gatc.
* Glycine => Glycyl-tRNA(Gly). ATP + Glycine + tRNA(Gly) <=> AMP + Diphosphate + Glycyl-tRNA(Gly) (R03654, EC 6.1.1.14). Catalysed by glycyl-tRNA synthetase: gars1 (119198713).
* L-Histidine => L-Histidyl-tRNA(His). ATP + L-Histidine + tRNA(His) <=> AMP + Diphosphate + L-Histidyl-tRNA(His) (R03655, EC 6.1.1.21). Catalysed by histidyl-tRNA synthetase: hars (119210669).
* L-Isoleucine => L-Isoleucyl-tRNA(Ile). ATP + L-Isoleucine + tRNA(Ile) <=> AMP + Diphosphate + L-Isoleucyl-tRNA(Ile) (R03656, EC 6.1.1.5). Catalysed by isoleucyl-tRNA synthetase: iars2 (119227936), iars1 (119229609).
* L-Leucine => L-Leucyl-tRNA. ATP + L-Leucine + tRNA(Leu) <=> AMP + Diphosphate + L-Leucyl-tRNA (R03657, EC 6.1.1.4). Catalysed by leucyl-tRNA synthetase: lars2 (119197918), 119215105.
* L-Lysine => L-Lysyl-tRNA. ATP + L-Lysine + tRNA(Lys) <=> AMP + Diphosphate + L-Lysyl-tRNA (R03658, EC 6.1.1.6). Catalysed by lysyl-tRNA synthetase, class II: kars1 (119229910).
* L-Methionine => L-Methionyl-tRNA. ATP + L-Methionine + tRNA(Met) <=> AMP + Diphosphate + L-Methionyl-tRNA (R03659, EC 6.1.1.10). Catalysed by methionyl-tRNA synthetase: mars2 (119211098), mars1 (119229498).
* L-Methionyl-tRNA + 10-Formyltetrahydrofolate <=> Tetrahydrofolate + N-Formylmethionyl-tRNA (R03940, EC 2.1.2.9). Catalysed by methionyl-tRNA formyltransferase: mtfmt (119199230).
* L-Phenylalanine => L-Phenylalanyl-tRNA(Phe). ATP + L-Phenylalanine + tRNA(Phe) <=> AMP + Diphosphate + L-Phenylalanyl-tRNA(Phe) (R03660, EC 6.1.1.20). Catalysed by phenylalanyl-tRNA synthetase alpha chain: fars2 (119198901), farsa (119219880); phenylalanyl-tRNA synthetase beta chain: farsb (119216243).
* L-Proline => L-Prolyl-tRNA(Pro). ATP + L-Proline + tRNA(Pro) <=> AMP + Diphosphate + L-Prolyl-tRNA(Pro) (R03661, EC 6.1.1.15). Catalysed by prolyl-tRNA synthetase: pars2 (119216819); bifunctional glutamyl/prolyl-tRNA synthetase: eprs1 (119227635).
* L-Serine => L-Seryl-tRNA(Ser). ATP + L-Serine + tRNA(Ser) <=> AMP + Diphosphate + L-Seryl-tRNA(Ser) (R03662, EC 6.1.1.11). Catalysed by seryl-tRNA synthetase: sars2 (119209525), sars1 (119222680).
* L-Threonine => L-Threonyl-tRNA(Thr). ATP + L-Threonine + tRNA(Thr) <=> AMP + Diphosphate + L-Threonyl-tRNA(Thr) (R03663, EC 6.1.1.3). Catalysed by threonyl-tRNA synthetase: tars2 (119197039), tars3 (119198209), tars1 (119225391).
* L-Tryptophan => L-Tryptophanyl-tRNA(Trp). ATP + L-Tryptophan + tRNA(Trp) <=> AMP + Diphosphate + L-Tryptophanyl-tRNA(Trp) (R03664, EC 6.1.1.2). Catalysed by tryptophanyl-tRNA synthetase: wars1 (119227645), wars2 (119229352).
* L-Valine => L-Valyl-tRNA(Val). ATP + L-Valine + tRNA(Val) <=> AMP + Diphosphate + L-Valyl-tRNA(Val) (R03665, EC 6.1.1.9). Catalysed by valyl-tRNA synthetase: vars1 (119197203), vars2 (119218745).
* L-Aspartate => L-Aspartyl-tRNA(Asp). tRNA(Asp) + L-Aspartate + ATP <=> L-Aspartyl-tRNA(Asp) + Diphosphate + AMP (R05577, EC 6.1.1.12). Catalysed by aspartyl-tRNA synthetase: dars2 (119209275); aspartyl-tRNA synthetase: dars1 (119228840).
* L-Glutamate => L-Glutamyl-tRNA(Glu). tRNA(Glu) + L-Glutamate + ATP <=> L-Glutamyl-tRNA(Glu) + Diphosphate + AMP (R05578, EC 6.1.1.17). Catalysed by glutamyl-tRNA synthetase: ears2 (119217956); bifunctional glutamyl/prolyl-tRNA synthetase: eprs1.
* L-Serine => L-Seryl-tRNA(Sec). ATP + L-Serine + tRNA(Sec) <=> AMP + Diphosphate + L-Seryl-tRNA(Sec) (R08218, EC 6.1.1.11). Catalysed by seryl-tRNA synthetase: sars2, sars1.
* L-Seryl-tRNA(Sec) => O-Phosphoseryl-tRNA(Sec). L-Seryl-tRNA(Sec) + ATP <=> O-Phosphoseryl-tRNA(Sec) + ADP (R08223, EC 2.7.1.164). Catalysed by O-phosphoseryl-tRNA(Sec) kinase: pstk (119213164).
* O-Phosphoseryl-tRNA(Sec) => L-Selenocysteinyl-tRNA(Sec). O-Phosphoseryl-tRNA(Sec) + Selenophosphoric acid + H2O <=> L-Selenocysteinyl-tRNA(Sec) + 2 Orthophosphate (R08224, EC 2.9.1.2). Catalysed by O-phospho-L-seryl-tRNASec:L-selenocysteinyl-tRNA synthase: sepsecs (119223372).

The pathway described above: Aminoacyl-tRNA biosynthesis - Pungitius pungitius (ninespine stickleback)
KEGG pathway ppug00970
Class: Genetic Information Processing > Translation
